Chloroalkane and chloroalkene degradation in Thermus sp. CCB_US3_UF1
Subsystem of Path2Models BMID000000142580, a genome-scale metabolic model of Thermus sp. CCB_US3_UF1. It holds 4 reactions and 2 genes.
The model assigns no subsystems; reactions are grouped by the KEGG pathway of their KEGG reaction, so a group may be only a fragment of its pathway. Arrows are two-way because the pipeline did not curate directions.

1. trans-3-Chloro-2-propene-1-ol:NAD+ oxidoreductase (MNXR15972_i), EC 1.1.1.1
   H(+) + NADH(2-) + trans-3-Chloroallyl aldehyde <-> 3-chloroprop-2-en-1-ol + NAD(+)  (intracellular)
   Genes: TCCBUS3UF1_1650

2. cis-3-chloro-2-propene-1-ol:NAD+ oxidoreductase (MNXR15973_i), EC 1.1.1.1
   H(+) + NADH(2-) + cis-3-Chloroallyl aldehyde <-> cis-3-chloroprop-2-en-1-ol + NAD(+)  (intracellular)
   Genes: TCCBUS3UF1_1650

3. toluene dioxygenase (MNXR61047_i), EC 1.14.12.11
   4 H(+) + 3 Cl(-) + glyoxylate + NAD(+) <-> H(+) + NADH(2-) + trichloroethene + H2O + dioxygen  (intracellular)
   Genes: TCCBUS3UF1_19430

4. toluene dioxygenase (MNXR61048_i), EC 1.14.12.11
   5 H(+) + 2 formate + 3 Cl(-) + NAD(+) <-> H(+) + NADH(2-) + trichloroethene + 2 H2O + dioxygen  (intracellular)
   Genes: TCCBUS3UF1_19430

Genes: TCCBUS3UF1_1650, TCCBUS3UF1_19430